flavin biosynthesis I (bacteria and plants)

Organism: Marchantia polymorpha
Source: MpolymorphaCyc enzyme list, placed on PMN pathways by enzyme name (computationally predicted pathway/genome database)

Identifier: RIBOSYN2-PWY
Synonyms: riboflavin, FMN and FAD biosynthesis; vitamin B2 biosynthesis
Pathway class: Flavin Biosynthesis
Evidence in the reference record: experimental

Summary (from the reference record of this pathway):
General background: Riboflavin (vitamin B2) is produced exclusively in microorganisms and plants and has to be taken up by humans through their diet. In addition, a large amount of riboflavin is manufactured biotechnically to satisfy the need for this vitamin in human and animal nutrition and as a food colorant [PMID 16010344]. Riboflavin is the precursor for the flavocoenzymes FMN and FAD which constitute essential cofactors in crucial life processes in all organisms such as electron transport, photosynthesis, fatty acid oxidation and vitamin metabolism [PMID 16183635]. About the pathway: The biosynthesis of riboflavin is fed by two branches and is built from one molecule of GTP and two molecules of ribulose 5-phosphate. The first committed step in the pathway is catalyzed by GTP cyclohydrolase II which is a bifunctional enzyme also expressing 3,4-dihydroxy-2-butanone 4-phosphate synthase activity. Therefore the enzyme catalyzes the first steps in both branches, i.e. the formation of the pyrimidine and of the carbohydrate from GTP and ribulose-5-phosphate, respectively [PMID 7642114] [PMID 10783978]. The deamination of the reaction product 2,5-diamino-6-ribosylamino-4(3H)-pyrimidinone 5'-phosphate to form 5-amino-6-ribosylamino-2,4(1H,3H)-pyrimidinedione 5'-phosphate is carried out by diaminohydroxyphosphoribosylaminopyrimidine deaminase which activity has been demonstrated in Arabidopsis thaliana [PMID 15208317]. The further metabolization to 5-amino-6-ribitylamino-2,4(1H,3H)-pyrimidinedione occurs by the consecutive action of a reductase and a phosphatase which both have not yet been identified in Arabidopsis. The condensation of that pyrimidine derivative with 3,4-dihydroxy-2-butanone-4-phosphate (from the ribulose 5-phosphate branch) to afford 6,7-dimethyl-8-ribityllumazine is carried out by 6,7-dimethyl-8-ribityllumazine (DMRL) synthase [PMID 10419541], an enzyme with a complex structure of 60 identical 16.5-kDa subunits [PMID 10595538]. The following dismutation of 6,7-dimethyl-8-ribityllumazine to form riboflavin is catalyzed by riboflavin synthase. The dismutation side-product 5-amino-6-ribitylamino-2,4(1H,3H)-pyrimidinedione is than recycled and fed back to the riboflavin biosynthetic route [PMID 15927885]. Beyond the scope of riboflavin biosynthesis the formation of the flavocoenzymes FMN and FAD is catalyzed by two phosphotransferases, i.e. riboflavin kinase and FMN adenylyltransferase, respectively. The former enzyme has been identified and characterized in Arabidopsis actually demonstrating the bifunctional nature of the enzyme as riboflavin synthase/FMN hydrolase [PMID 16183635].

Reactions in order:
1. 4 H2O + GTP => 3 H+ + 2 phosphate + 2,5-diamino-6-(5-phospho-D-ribosylamino)pyrimidin-4(3H)-one + formate (EC 3.5.4.25; GTP-CYCLOHYDRO-II-RXN)
   enzyme: GTP cyclohydrolase II, encoded by Mapoly0045s0105
2. H+ + H2O + 2,5-diamino-6-(5-phospho-D-ribosylamino)pyrimidin-4(3H)-one => 5-amino-6-(5-phospho-D-ribosylamino)uracil + ammonium (EC 3.5.4.26; RIBOFLAVINSYNDEAM-RXN)
   enzyme: diaminohydroxyphosphoribosylaminopyrimidine deaminase, encoded by Mapoly0008s0021
3. 5-amino-6-(5-phospho-D-ribosylamino)uracil + NADPH + H+ => 5-amino-6-(5-phospho-D-ribitylamino)uracil + NADP+ (EC 1.1.1.193; RIBOFLAVINSYNREDUC-RXN)
   enzyme: 5-amino-6-(5-phosphoribosylamino)uracil reductase, encoded by Mapoly0151s0033
4. 5-amino-6-(5-phospho-D-ribitylamino)uracil + H2O => 5-amino-6-(D-ribitylamino)uracil + phosphate (EC 3.1.3.104; RIBOPHOSPHAT-RXN)
   enzyme: 5-amino-6-(5-phospho-D-ribitylamino)uracil phosphatase, encoded by Mapoly0051s0069, Mapoly0065s0072, Mapoly0050s0123, Mapoly0002s0020
5. D-ribulose 5-phosphate => H+ + formate + 1-deoxy-L-glycero-tetrulose 4-phosphate (EC 4.1.99.12; DIOHBUTANONEPSYN-RXN)
   enzyme: 3,4-dihydroxy-2-butanone-4-phosphate synthase, encoded by Mapoly0045s0105
6. 5-amino-6-(D-ribitylamino)uracil + 1-deoxy-L-glycero-tetrulose 4-phosphate => H+ + 6,7-dimethyl-8-(1-D-ribityl)lumazine + phosphate + 2 H2O (EC 2.5.1.78; LUMAZINESYN-RXN)
   enzyme: 6,7-dimethyl-8-ribityllumazine synthase, encoded by Mapoly0120s0006
   follows step 4
7. H+ + 2 6,7-dimethyl-8-(1-D-ribityl)lumazine => 5-amino-6-(D-ribitylamino)uracil + riboflavin (EC 2.5.1.9; RIBOFLAVIN-SYN-RXN)
   enzyme: riboflavin synthase, encoded by Mapoly0026s0114
8. ATP + riboflavin => FMN + ADP + H+ (EC 2.7.1.26; RIBOFLAVINKIN-RXN)
   enzyme: riboflavin kinase, encoded by Mapoly0005s0066, Mapoly0159s0012
9. FMN + ATP + H+ <=> FAD + diphosphate (EC 2.7.7.2; FADSYN-RXN)
   enzyme: FMN adenylyltransferase, encoded by Mapoly0019s0104, Mapoly0054s0056

Genes (13): Mapoly0045s0105, Mapoly0008s0021, Mapoly0151s0033, Mapoly0051s0069, Mapoly0065s0072, Mapoly0050s0123, Mapoly0002s0020, Mapoly0120s0006, Mapoly0026s0114, Mapoly0005s0066, Mapoly0159s0012, Mapoly0019s0104, Mapoly0054s0056
